A KEGG organism pathway
Organism: Mycolicibacter minnesotensis (Prokaryotes > Bacteria > Actinomycetota > Mycolicibacter)
The steps and any description are KEGG's general ones. This genome's genes are matched to them by orthology.

[Genes]
- mfd (MMIN_26210): transcription-repair-coupling factor [K03723; EC 5.6.2.4]
- uvrA (MMIN_34370): UvrABC system protein A [K03701]
- uvrB (MMIN_34290): UvrABC system protein B [K03702]
- uvrC (MMIN_38830): UvrABC system protein C [K03703]
- uvrD2 (MMIN_06120): ATP-dependent DNA helicase UvrD2 [K03657; EC 5.6.2.4]
- MMIN_06160: ATP-dependent DNA helicase [K03657; EC 5.6.2.4]
- uvrD1 (MMIN_25210): ATP-dependent DNA helicase UvrD1 [K03657; EC 5.6.2.4]
- polA (MMIN_34230): DNA polymerase I [K02335; EC 2.7.7.7]
- ligA (MMIN_04360): DNA ligase A [K01972; EC 6.5.1.2]
- MMIN_23960: helicase [K10843; EC 5.6.2.4]

Name of this pathway: Nucleotide excision repair - Mycolicibacter minnesotensis
KEGG pathway mmin03420
Class: Genetic Information Processing > Replication and repair
